Pathway: Pantothenate and CoA biosynthesis - Nilaparvata lugens (brown planthopper)
KEGG pathway nlu00770
Organism: Nilaparvata lugens (brown planthopper) (Eukaryotes > Animals > Insects > other Insecta)
Derived from the reference map by orthology, which does not show that the pathway is active here.
Class: Metabolism > Metabolism of cofactors and vitamins

## Coenzyme A biosynthesis, pantothenate => CoA (module M00120, complete in this genome)
(1) Pantothenate => D-4'-Phosphopantothenate. ATP + Pantothenate <=> ADP + D-4'-Phosphopantothenate (R03018, EC 2.7.1.33). Catalysed by type II pantothenate kinase: fbl (111047771).
(2) D-4'-Phosphopantothenate => (R)-4'-Phosphopantothenoyl-L-cysteine. ATP + D-4'-Phosphopantothenate + L-Cysteine <=> AMP + Diphosphate + (R)-4'-Phosphopantothenoyl-L-cysteine (R04230, EC 6.3.2.51). Catalysed by phosphopantothenate---cysteine ligase (ATP): Ppcs (111047123).
(3) (R)-4'-Phosphopantothenoyl-L-cysteine => Pantetheine 4'-phosphate. (R)-4'-Phosphopantothenoyl-L-cysteine <=> Pantetheine 4'-phosphate + CO2 (R03269, EC 4.1.1.36). Catalysed by phosphopantothenoylcysteine decarboxylase: Ppcdc (111043229).
(4) Pantetheine 4'-phosphate <=> Dephospho-CoA. ATP + Pantetheine 4'-phosphate <=> Diphosphate + Dephospho-CoA (R03035, EC 2.7.7.3). Catalysed by phosphopantetheine adenylyltransferase / dephospho-CoA kinase: 111053869.
(5) Dephospho-CoA => CoA. ATP + Dephospho-CoA <=> ADP + CoA (R00130, EC 2.7.1.24). Catalysed by phosphopantetheine adenylyltransferase / dephospho-CoA kinase: 111053869.

## Pyrimidine degradation, uracil => beta-alanine, thymine => 3-aminoisobutanoate (module M00046, complete in this genome)
(1) Uracil <=> 5,6-Dihydrouracil. 5,6-Dihydrouracil + NADP+ <=> Uracil + NADPH + H+ (R00978, EC 1.3.1.2). Catalysed by dihydropyrimidine dehydrogenase (NADP+): su(r) (111062651).
(2) 5,6-Dihydrouracil => 3-Ureidopropionate. 5,6-Dihydrouracil + H2O <=> 3-Ureidopropionate (R02269, EC 3.5.2.2). Catalysed by dihydropyrimidinase: CRMP (111058585).
(3) 3-Ureidopropionate => beta-Alanine. 3-Ureidopropionate + H2O <=> beta-Alanine + CO2 + Ammonia (R00905, EC 3.5.1.6). Catalysed by beta-ureidopropionase: 111054195.
(4) New starting compound: Thymine => (R)-5,6-Dihydrothymine. (R)-5,6-Dihydrothymine + NADP+ <=> Thymine + NADPH + H+ (R01415, EC 1.3.1.2). Catalysed by dihydropyrimidine dehydrogenase (NADP+): su(r).
(5) (R)-5,6-Dihydrothymine => (R)-3-Ureidoisobutyrate. (R)-5,6-Dihydrothymine + H2O <=> (R)-3-Ureidoisobutyrate (R03055, EC 3.5.2.2). Catalysed by dihydropyrimidinase: CRMP.
(6) (R)-3-Ureidoisobutyrate => (R)-3-Amino-2-methylpropanoate. (R)-3-Ureidoisobutyrate + H2O <=> (R)-3-Amino-2-methylpropanoate + CO2 + Ammonia (R04666, EC 3.5.1.6). Catalysed by beta-ureidopropionase: 111054195.

## Further reactions
  L-Valine <=> 3-Methyl-2-oxobutanoic acid. L-Valine + 2-Oxoglutarate <=> 3-Methyl-2-oxobutanoic acid + L-Glutamate (R01214, EC 2.6.1.42). Catalysed by branched-chain amino acid aminotransferase: Bcat (111051185).
  L-Aspartate => beta-Alanine. L-Aspartate <=> beta-Alanine + CO2 (R00489, EC 4.1.1.11). Catalysed by sulfinoalanine decarboxylase / aspartate 1-decarboxylase: 111063859, black (111048401).
  3-Aminopropanal => beta-Alanine. 3-Aminopropanal + NAD+ + H2O <=> beta-Alanine + NADH + H+ (R00904, EC 1.2.1.3). Catalysed by aldehyde dehydrogenase (NAD+): 111063401, 111053262.
  Pantetheine => Pantetheine 4'-phosphate. ATP + Pantetheine <=> ADP + Pantetheine 4'-phosphate (R02971, EC 2.7.1.33). Catalysed by type II pantothenate kinase: fbl.
  N-((R)-Pantothenoyl)-L-cysteine => (R)-4'-Phosphopantothenoyl-L-cysteine. ATP + N-((R)-Pantothenoyl)-L-cysteine <=> ADP + (R)-4'-Phosphopantothenoyl-L-cysteine (R04391, EC 2.7.1.33). Catalysed by type II pantothenate kinase: fbl.

## Modules complete in this genome
  Pyrimidine degradation, uracil => beta-alanine, thymine => 3-aminoisobutanoate (M00046)
  Coenzyme A biosynthesis, pantothenate => CoA (M00120)
